Organism: Okeania hirsuta. Proteins placed by automatic annotation (unreviewed entries).

Member: phosphatidylglycerol--prolipoprotein diacylglyceryl transferase (EC 2.5.1.145). Genes: lgt (D5R40_26490, A0A3N6PHF5)
  L-cysteinyl-[prolipoprotein] + a 1,2-diacyl-sn-glycero-3-phospho-(1'-sn-glycerol) = an S-1,2-diacyl-sn-glyceryl-L-cysteinyl-[prolipoprotein] + sn-glycerol 1-phosphate + H(+) [RHEA:56712]

Pathway: lipoprotein biosynthesis (diacylglyceryl transfer) (protein modification) in Okeania hirsuta.
